A KEGG organism pathway
Organism: Streptomyces boninensis TBRC7755
Projected from a reference pathway through KEGG orthologs, so not all of it need apply to this organism.
Only part of this genome's gene assignments is listed here.

[Reactions]
  Ubiquinone + NADH + H+ => Ubiquinol + NAD+. Ubiquinone + NADH + H+ + 4 H+ <=> Ubiquinol + NAD+ + 4 H+ (R11945, EC 7.1.1.2). Catalysed by NADH-quinone oxidoreductase subunit F: nuoF (ACNNMR_26065); NADH-quinone oxidoreductase subunit L: nuoL (ACNNMR_26095); NADH-quinone oxidoreductase subunit N: nuoN (ACNNMR_26105).

[Other genes on the map]
  atpA (ACNNMR_30355): F-type H+/Na+-transporting ATPase subunit alpha [K02111; EC 7.1.2.2, 7.2.2.1]
  atpD (ACNNMR_30365): F-type H+/Na+-transporting ATPase subunit beta [K02112; EC 7.1.2.2, 7.2.2.1]

Name of this pathway: Oxidative phosphorylation - Streptomyces boninensis TBRC7755
KEGG pathway sbon00190
Class: Metabolism > Energy metabolism

[Modules complete in this genome]
  NADH:quinone oxidoreductase, prokaryotes (M00144)
  F-type ATPase, prokaryotes and chloroplasts (M00157)
